Organism: Puniceispirillum marinum (SeqCode). Proteins placed by automatic annotation (unreviewed entries).

Sub-pathway: GMP from guanine
Step 1 of 1: hypoxanthine phosphoribosyltransferase (EC 2.4.2.8); xanthine phosphoribosyltransferase (EC 2.4.2.22). Genes: gpt (SAR116_1505, D5BU01)
  GMP + diphosphate = guanine + 5-phospho-alpha-D-ribose 1-diphosphate [RHEA:25424]
  IMP + diphosphate = hypoxanthine + 5-phospho-alpha-D-ribose 1-diphosphate [RHEA:17973]
  XMP + diphosphate = xanthine + 5-phospho-alpha-D-ribose 1-diphosphate [RHEA:10800]

Pathway: GMP biosynthesis via salvage pathway (purine metabolism) in Puniceispirillum marinum (SeqCode).
